# Glyoxylate and dicarboxylate metabolism - Comamonas terrigena
KEGG pathway ctez00630
Organism: Comamonas terrigena (Prokaryotes > Bacteria > Betaproteobacteria > Comamonas)
Genes are placed on KEGG's reference pathway by orthology. The organism may not use every step.
Only part of this genome's gene assignments is listed here.
Class: Metabolism > Carbohydrate metabolism

[Glyoxylate cycle (module M00012, complete in this genome)]
1. Acetyl-CoA + Oxaloacetate <=> Citrate. Citrate + CoA <=> Acetyl-CoA + H2O + Oxaloacetate (R00351, EC 2.3.3.1, 2.3.3.5). Catalysed by citrate synthase: gltA (CT3_11460); 2-methylcitrate synthase: prpC (CT3_15570).
2. Citrate <=> cis-Aconitate. Citrate <=> cis-Aconitate + H2O (R01325, EC 4.2.1.3). Catalysed by aconitate hydratase 2 / 2-methylisocitrate dehydratase: acnB (CT3_11570); aconitate hydratase A / 2-methylisocitrate dehydratase: acnA (CT3_11580).
3. cis-Aconitate <=> Isocitrate. Isocitrate <=> cis-Aconitate + H2O (R01900, EC 4.2.1.3). Catalysed by aconitate hydratase 2 / 2-methylisocitrate dehydratase: acnB; aconitate hydratase A / 2-methylisocitrate dehydratase: acnA.
4. Isocitrate => Glyoxylate. Isocitrate <=> Succinate + Glyoxylate (R00479, EC 4.1.3.1). Catalysed by isocitrate/methylisocitrate lyase: aceA (CT3_20640).
5. Acetyl-CoA + Glyoxylate <=> (S)-Malate. (S)-Malate + CoA <=> Acetyl-CoA + H2O + Glyoxylate (R00472, EC 2.3.3.9). Catalysed by malate synthase: glcB (CT3_39560).
6. (S)-Malate <=> Oxaloacetate. (S)-Malate + NAD+ <=> Oxaloacetate + NADH + H+ (R00342, EC 1.1.1.37). Catalysed by malate dehydrogenase: mdH (CT3_11530).

[Propanoyl-CoA metabolism, propanoyl-CoA => succinyl-CoA (module M00741, partly present)]
1. Propanoyl-CoA => (S)-Methylmalonyl-CoA. ATP + Propanoyl-CoA + HCO3- <=> ADP + Orthophosphate + (S)-Methylmalonyl-CoA (R01859, EC 6.4.1.3). Catalysed by propionyl-CoA carboxylase alpha subunit: CT3_20340; propionyl-CoA carboxylase beta subunit: CT3_20330; acetyl-CoA/propionyl-CoA/long-chain acyl-CoA carboxylase, biotin carboxylase, biotin carboxyl carrier protein: CT3_05650, CT3_22500.
2. (S)-Methylmalonyl-CoA => (R)-Methylmalonyl-CoA. Reaction R02765.
3. (R)-Methylmalonyl-CoA <=> Succinyl-CoA (R00833, EC 5.4.99.2). Catalysed by methylmalonyl-CoA mutase: CT3_20310.

[Further reactions]
  Acetyl-CoA => Acetoacetyl-CoA. 2 Acetyl-CoA <=> CoA + Acetoacetyl-CoA (R00238, EC 2.3.1.9). Catalysed by acetyl-CoA C-acetyltransferase: CT3_00160, CT3_04630, phbA (CT3_19760), CT3_23410, CT3_36080.
  Acetoacetyl-CoA => (R)-3-Hydroxybutanoyl-CoA. (R)-3-Hydroxybutanoyl-CoA + NADP+ <=> Acetoacetyl-CoA + NADPH + H+ (R01977, EC 1.1.1.36). Catalysed by acetoacetyl-CoA reductase: phbB-1 (CT3_19770).
  Glycolate + Oxygen <=> Glyoxylate + Hydrogen peroxide (R00475, EC 1.1.3.15). Catalysed by glycolate dehydrogenase FAD-linked subunit: glcD (CT3_38090); glycolate dehydrogenase FAD-binding subunit: glcE (CT3_01570); glycolate dehydrogenase iron-sulfur subunit: glcF (CT3_01580).
  Hydrogen peroxide => Oxygen. 2 Hydrogen peroxide <=> Oxygen + 2 H2O (R00009, EC 1.11.1.6). Catalysed by catalase: katE (CT3_17580).
  Glyoxylate + L-Glutamate => 2-Oxoglutarate + Glycine. Glycine + 2-Oxoglutarate <=> Glyoxylate + L-Glutamate (R00372, EC 2.6.1.-). Catalysed by 2-aminoadipate transaminase: avtA (CT3_03900), CT3_24840.
  Glyoxylate => Glycine. L-Alanine + Glyoxylate <=> Pyruvate + Glycine (R00369, EC 2.6.1.-). Catalysed by 2-aminoadipate transaminase: avtA, CT3_24840.
  Glycine => L-Serine. 5,10-Methylenetetrahydrofolate + Glycine + H2O <=> Tetrahydrofolate + L-Serine (R00945, EC 2.1.2.1). Catalysed by glycine hydroxymethyltransferase: glyA1 (CT3_29880).
  Hydroxypyruvate => D-Glycerate. D-Glycerate + NAD+ <=> Hydroxypyruvate + NADH + H+ (R01388, EC 1.1.1.81). Catalysed by glyoxylate/hydroxypyruvate/2-ketogluconate reductase: CT3_14800; glyoxylate/hydroxypyruvate reductase: CT3_04840.
  Hydroxypyruvate => D-Glycerate. D-Glycerate + NADP+ <=> Hydroxypyruvate + NADPH + H+ (R01392, EC 1.1.1.79, 1.1.1.81). Catalysed by glyoxylate/hydroxypyruvate/2-ketogluconate reductase: CT3_14800; glyoxylate/hydroxypyruvate reductase: CT3_04840.
  Glycine => Ammonia. Glycine + Tetrahydrofolate + NAD+ <=> 5,10-Methylenetetrahydrofolate + Ammonia + CO2 + NADH + H+ (R01221, EC 1.4.1.27). Catalysed by glycine cleavage system P protein (glycine dehydrogenase): gcvP (CT3_23620); dihydrolipoyl dehydrogenase: CT3_09440, lpdA (CT3_21800), odhL (CT3_22210); glycine cleavage system T protein (aminomethyltransferase): CT3_23600; glycine cleavage system H protein: gcvH (CT3_23610).
  Formate <=> CO2. Formate + NAD+ <=> H+ + CO2 + NADH (R00519, EC 1.17.1.9). Catalysed by formate dehydrogenase major subunit: CT3_08180, fdoG (CT3_22250); formate dehydrogenase iron-sulfur subunit: fdnH (CT3_08170), fdoH (CT3_22260); formate dehydrogenase subunit gamma: fdnI_1 (CT3_08160), fdnI_2 (CT3_22270).
  Glycolate <=> Glyoxylate. Glycolate + NADP+ <=> Glyoxylate + NADPH + H+ (R00465, EC 1.1.1.79). Catalysed by glyoxylate/hydroxypyruvate/2-ketogluconate reductase: CT3_14800; glyoxylate/hydroxypyruvate reductase: CT3_04840.
  Glycolate => Glyoxylate. Glycolate + Acceptor <=> Glyoxylate + Reduced acceptor (R00476, EC 1.1.99.14). Catalysed by glycolate dehydrogenase FAD-linked subunit: glcD; glycolate dehydrogenase FAD-binding subunit: glcE; glycolate dehydrogenase iron-sulfur subunit: glcF.
  L-Glutamate => L-Glutamine. ATP + L-Glutamate + Ammonia <=> ADP + Orthophosphate + L-Glutamine (R00253, EC 6.3.1.2). Catalysed by glutamine synthetase: glnA (CT3_30170).
  D-Glycerate <=> 2-Hydroxy-3-oxopropanoate. D-Glycerate + NAD+ <=> 2-Hydroxy-3-oxopropanoate + NADH + H+ (R01745, EC 1.1.1.60). Catalysed by 2-hydroxy-3-oxopropionate reductase: CT3_34740.
  D-Glycerate <=> 2-Hydroxy-3-oxopropanoate. D-Glycerate + NADP+ <=> 2-Hydroxy-3-oxopropanoate + NADPH + H+ (R01747, EC 1.1.1.60). Catalysed by 2-hydroxy-3-oxopropionate reductase: CT3_34740.
  D-Glycerate => 2-Phospho-D-glycerate. D-Glycerate + ATP <=> 2-Phospho-D-glycerate + ADP (R08572, EC 2.7.1.165). Catalysed by glycerate 2-kinase: CT3_30520.
  Acetate => Acetyl-CoA. ATP + Acetate + CoA <=> AMP + Diphosphate + Acetyl-CoA (R00235, EC 6.2.1.1). Catalysed by acetyl-CoA synthetase: acsA (CT3_14470).
  4-Hydroxy-2-oxoglutarate <=> Pyruvate + Glyoxylate (R00470, EC 4.1.3.42). Catalysed by 2-dehydro-3-deoxyphosphogluconate aldolase / (4S)-4-hydroxy-2-oxoglutarate aldolase: CT3_21280.
  N-Formylderivatives => Formate. N-Formyl-L-glutamate + H2O <=> Formate + L-Glutamate (R00525, EC 3.5.1.68). Catalysed by N-formylglutamate deformylase: hutG (CT3_00750).
  N-Formylderivatives => Formate. 10-Formyltetrahydrofolate + H2O <=> Formate + Tetrahydrofolate (R00944, EC 3.5.1.10). Catalysed by formyltetrahydrofolate deformylase: purU (CT3_38070).
  N-Formylderivatives => Formate. L-Formylkynurenine + H2O <=> Formate + L-Kynurenine (R01959, EC 3.5.1.9). Catalysed by arylformamidase: kynB (CT3_32270).
  meso-Tartaric acid <=> 2-Hydroxy-3-oxosuccinate. meso-Tartaric acid + NAD+ <=> 2-Hydroxy-3-oxosuccinate + NADH + H+ (R02545, EC 1.1.1.93). Catalysed by tartrate dehydrogenase/decarboxylase / D-malate dehydrogenase: CT3_31280.
  (R,R)-Tartaric acid <=> 2-Hydroxy-3-oxosuccinate. (R,R)-Tartaric acid + NAD+ <=> 2-Hydroxy-3-oxosuccinate + NADH + H+ (R06180, EC 1.1.1.93). Catalysed by tartrate dehydrogenase/decarboxylase / D-malate dehydrogenase: CT3_31280.

[Modules complete in this genome]
  Glyoxylate cycle (M00012)
  Glycine cleavage system (M00621)
